Organism: Pan paniscus
Source: Rat Genome Database Pathway Ontology annotations
Evidence codes: ISO sequence orthology

Genes annotated directly (1):
- P2RY12 (purinergic receptor P2Y12): ISO from SMPDB

Pathway: ticlopidine pharmacodynamics pathway
The pathway of ticlopidine-interaction and of the biochemical or physiological responses to drug. The drug can irreversibly block the adenosine diphosphate (ADP) receptor. Genetic variations can cause differences in the response of the organism to the drug.
Identifier: PW:0001733
Parent terms: is a ticlopidine drug pathway
